Nicotinate and nicotinamide metabolism - Pan troglodytes (chimpanzee)
KEGG pathway ptr00760
Organism: Pan troglodytes (chimpanzee) (Eukaryotes > Animals > Mammals > Primates)
The steps and any description are KEGG's general ones. This genome's genes are matched to them by orthology.
Class: Metabolism > Metabolism of cofactors and vitamins

## NAD biosynthesis, aspartate => quinolinate => NAD (module M00115, partly present)
1) L-Aspartate => Iminoaspartate. L-Aspartate + NAD+ <=> Iminoaspartate + NADH + H+ (R07410, EC 1.4.1.21). Catalysed by aspartate dehydrogenase: ASPDH (468963). Alternatively: L-Aspartate + NADP+ <=> Iminoaspartate + NADPH + H+ (R07407, EC 1.4.1.21). Catalysed by aspartate dehydrogenase: ASPDH.
2) Iminoaspartate => Quinolinate. Reaction R04292. No gene is listed for this step.
3) Quinolinate => Nicotinate D-ribonucleotide. Nicotinate D-ribonucleotide + Diphosphate + CO2 <=> Quinolinate + 5-Phospho-alpha-D-ribose 1-diphosphate (R03348, EC 2.4.2.19). Catalysed by nicotinate-nucleotide pyrophosphorylase (carboxylating): QPRT (467940).
4) Nicotinate D-ribonucleotide <=> Deamino-NAD+. ATP + Nicotinate D-ribonucleotide <=> Diphosphate + Deamino-NAD+ (R03005, EC 2.7.7.1, 2.7.7.18). Catalysed by nicotinamide mononucleotide adenylyltransferase: NMNAT3 (460735), NMNAT2 (743583), NMNAT1 (746735).
5) Deamino-NAD+ => NAD+. ATP + Deamino-NAD+ + L-Glutamine + H2O <=> AMP + Diphosphate + NAD+ + L-Glutamate (R00257, EC 6.3.5.1). Catalysed by NAD+ synthase (glutamine-hydrolysing): NADSYN1 (451395).

## Further reactions
* Nicotinate D-ribonucleotide <=> Nicotinate. Nicotinate D-ribonucleotide + Diphosphate + ADP + Orthophosphate <=> Nicotinate + 5-Phospho-alpha-D-ribose 1-diphosphate + ATP + H2O + H+ (R01724, EC 6.3.4.21). Catalysed by nicotinate phosphoribosyltransferase: NAPRT (739858).
* Nicotinate D-ribonucleotide => Nicotinate D-ribonucleoside. Nicotinate D-ribonucleotide + H2O <=> Nicotinate D-ribonucleoside + Orthophosphate (R03346, EC 3.1.3.5). Catalysed by 5'-nucleotidase: NT5M (454474), NT5C1B (470316), NT5C1A (469289), NT5C2 (450706), NT5C (736760), NT5DC4 (470484); 5'-nucleotidase: NT5E (462864).
* Nicotinate D-ribonucleoside <=> Nicotinate. Nicotinate D-ribonucleoside + Orthophosphate <=> Nicotinate + alpha-D-Ribose 1-phosphate + H+ (R02295, EC 2.4.2.1). Catalysed by purine-nucleoside phosphorylase: PNP (737850).
* Nicotinate D-ribonucleoside => Nicotinate D-ribonucleotide. Nicotinate D-ribonucleotide + ADP <=> Nicotinate D-ribonucleoside + ATP (R03347, EC 2.7.1.173). Catalysed by nicotinamide/nicotinate riboside kinase: NMRK1 (464531), NMRK2 (107969575).
* Deamino-NAD+ => Nicotinate D-ribonucleotide. Deamino-NAD+ + H2O <=> AMP + Nicotinate D-ribonucleotide (R03004, EC 3.6.1.22, 3.6.1.9). Catalysed by ectonucleotide pyrophosphatase/phosphodiesterase family member 1/3: ENPP1 (463002), ENPP3 (463000); NAD+ diphosphatase: NUDT12 (461977).
* NAD+ => Nicotinamide. NAD+ + H2O <=> Nicotinamide + ADP-ribose (R00102, EC 3.2.2.6). Catalysed by ADP-ribosyl cyclase 1: CD38 (745433); ADP-ribosyl cyclase 2: BST1 (461126).
* Nicotinamide => 1-Methylnicotinamide. S-Adenosyl-L-methionine + Nicotinamide + H+ <=> S-Adenosyl-L-homocysteine + 1-Methylnicotinamide (R01269, EC 2.1.1.1). Catalysed by nicotinamide N-methyltransferase: NNMT (451558).
* 1-Methylnicotinamide => N1-Methyl-4-pyridone-5-carboxamide. 1-Methylnicotinamide + Oxygen + H2O <=> N1-Methyl-4-pyridone-5-carboxamide + Hydrogen peroxide + H+ (R04085, EC 1.2.3.1). Catalysed by aldehyde oxidase: AOX1 (459863), 747025.
* 1-Methylnicotinamide => N1-Methyl-2-pyridone-5-carboxamide. 1-Methylnicotinamide + Oxygen + H2O <=> N1-Methyl-2-pyridone-5-carboxamide + Hydrogen peroxide + H+ (R08408, EC 1.2.3.1). Catalysed by aldehyde oxidase: AOX1, 747025.
* NAD+ => Nicotinamide D-ribonucleotide. NAD+ + H2O <=> AMP + Nicotinamide D-ribonucleotide (R00103, EC 3.6.1.22, 3.6.1.9). Catalysed by ectonucleotide pyrophosphatase/phosphodiesterase family member 1/3: ENPP1, ENPP3; NAD+ diphosphatase: NUDT12.
* Nicotinamide D-ribonucleotide <=> NAD+. ATP + Nicotinamide D-ribonucleotide <=> Diphosphate + NAD+ (R00137, EC 2.7.7.1, 2.7.7.18). Catalysed by nicotinamide mononucleotide adenylyltransferase: NMNAT3, NMNAT2, NMNAT1.
* NAD+ => NADP+. ATP + NAD+ <=> ADP + NADP+ (R00104, EC 2.7.1.23). Catalysed by NAD+ kinase: NADK (457207), NADK2 (461919).
* NADP+ => Nicotinamide. NADP+ + Nicotinate <=> Nicotinamide + Nicotinic acid adenine dinucleotide phosphate (R00119, EC 2.4.99.20). Catalysed by ADP-ribosyl cyclase 1: CD38; ADP-ribosyl cyclase 2: BST1.
* NAD+ => Nicotinamide. NAD+ + Histone N6-acetyl-L-lysine + H2O <=> Nicotinamide + Histone-L-lysine + O-Acetyl-ADP-ribose + H+ (R10633, EC 2.3.1.286). Catalysed by NAD-dependent protein deacetylase sirtuin 1: SIRT1 (107966703); NAD-dependent protein deacetylase sirtuin 2: SIRT2 (456013); NAD-dependent protein deacetylase sirtuin 3: SIRT3 (450911); NAD-dependent protein deacetylase/lipoamidase sirtuin 4: SIRT4 (742235); NAD-dependent protein deacetylase sirtuin 5: SIRT5 (747069); NAD-dependent protein deacetylase sirtuin 6: SIRT6 (737026); NAD-dependent protein deacetylase sirtuin 7: SIRT7 (454975).
* NAD+ => Nicotinamide. NAD+ + Protein N6-acetyl-L-lysine + H2O <=> Nicotinamide + Protein lysine + O-Acetyl-ADP-ribose + H+ (R10634, EC 2.3.1.286). Catalysed by NAD-dependent protein deacetylase sirtuin 1: SIRT1; NAD-dependent protein deacetylase sirtuin 2: SIRT2; NAD-dependent protein deacetylase sirtuin 3: SIRT3; NAD-dependent protein deacetylase/lipoamidase sirtuin 4: SIRT4; NAD-dependent protein deacetylase sirtuin 5: SIRT5; NAD-dependent protein deacetylase sirtuin 6: SIRT6; NAD-dependent protein deacetylase sirtuin 7: SIRT7.
* NAD+ <=> NADP+. NADPH + NAD+ + H+ <=> NADP+ + NADH + H+ (R13176, EC 7.1.1.1). Catalysed by proton-translocating NAD(P)+ transhydrogenase: NNT (461888).
* Nicotinamide D-ribonucleotide <=> Nicotinamide. Nicotinamide D-ribonucleotide + Diphosphate <=> Nicotinamide + 5-Phospho-alpha-D-ribose 1-diphosphate (R01271, EC 2.4.2.12). Catalysed by nicotinamide phosphoribosyltransferase: NAMPT (463648).
* Nicotinamide D-ribonucleotide => Nicotinamide-beta-riboside. Nicotinamide D-ribonucleotide + H2O <=> Nicotinamide-beta-riboside + Orthophosphate (R02323, EC 3.1.3.5). Catalysed by 5'-nucleotidase: NT5M, NT5C1B, NT5C1A, NT5C2, NT5C, NT5DC4; 5'-nucleotidase: NT5E.
* Nicotinamide-beta-riboside <=> Nicotinamide. Nicotinamide-beta-riboside + Orthophosphate <=> Nicotinamide + alpha-D-Ribose 1-phosphate (R02294, EC 2.4.2.1). Catalysed by purine-nucleoside phosphorylase: PNP.
* Nicotinamide-beta-riboside => Nicotinamide D-ribonucleotide. ATP + Nicotinamide-beta-riboside <=> ADP + Nicotinamide D-ribonucleotide (R02324, EC 2.7.1.22). Catalysed by nicotinamide/nicotinate riboside kinase: NMRK1, NMRK2.

## Compounds on the reference map, across all species
NAD+; NADP+; Pyruvate; Succinate; L-Aspartate; Glycerone phosphate; Fumarate; Nicotinamide; Propanoate; Succinate semialdehyde; Nicotinate; 4-Aminobutanoate; Nicotinamide D-ribonucleotide; Nicotine; Deamino-NAD+; 2,3-Dimethylmaleate; 6-Hydroxynicotinate; (S)-6-Hydroxynicotine; 2,5-Dihydroxypyridine; Nicotinate D-ribonucleotide; 6-Hydroxypseudooxynicotine; Maleic acid; Maleamate; Methylitaconate; 1-Methylnicotinamide; 2-Methyleneglutarate; (R)-6-Hydroxynicotine; 2,6-Dihydroxypyridine; Nicotinamide-beta-riboside; 2,3,6-Trihydroxypyridine; (2R,3S)-2,3-Dimethylmalate; Quinolinate; 6-Oxo-1,4,5,6-tetrahydronicotinate; Nicotinurate; Iminoaspartate; Nicotinate D-ribonucleoside; N1-Methyl-2-pyridone-5-carboxamide; N1-Methyl-4-pyridone-5-carboxamide; 1-Methylpyrrolinium; 2,6-Dihydroxynicotinate; 2,6-Dihydroxypseudooxynicotine; 4-Methylaminobutyrate; 2,6-Dihydroxy-N-methylmyosmine; Blue pigment; 2-Formylglutarate; (R)-Nicotine; (S)-2-(Hydroxymethyl)glutarate; N-Formylmaleamic acid; 4-Oxo-1-(3-pyridyl)-1-butanone; 3-Succinoylpyridine; 6-Hydroxy-3-succinoylpyridine; Pseudooxynicotine; 3,3'-Bipyridine-2,2',5,5',6,6'-hexol; 5-(N-Methyl-4,5-dihydro-1H-pyrrol-2-yl)pyridin-2-ol; N-Methylmyosmine

## Modules complete in this genome
* NAD biosynthesis, tryptophan => quinolinate => NAD (M00912)

## Related pathways
* Citrate cycle (TCA cycle); Alanine, aspartate and glutamate metabolism; Tryptophan metabolism; Pyruvate metabolism

## References
* BEHRMAN EJ and STANIER RY. The bacterial oxidation of nicotinic acid. J Biol Chem 228:923-45 (1957)
* Alhapel A et al. Molecular and functional analysis of nicotinate catabolism in Eubacterium barkeri. Proc Natl Acad Sci U S A 103:12341-6 (2006) doi:10.1073/pnas.0601635103
* Baitsch D et al. Gene cluster on pAO1 of Arthrobacter nicotinovorans involved in degradation of the plant alkaloid nicotine: cloning, purification, and characterization of 2,6-dihydroxypyridine 3-hydroxylase. J Bacteriol 183:5262-7 (2001) doi:10.1128/JB.183.18.5262-5267.2001
* Sachelaru P et al. An alpha/beta-fold C--C bond hydrolase is involved in a central step of nicotine catabolism by Arthrobacter nicotinovorans. J Bacteriol 187:8516-9 (2005) doi:10.1128/JB.187.24.8516-8519.2005
* Gherna RL et al. The bacterial oxidation of nicotine. VI. The metabolism of 2,6-dihydroxypseudooxynicotine. J Biol Chem 240:3669-74 (1965) PMID:5835946
* Galeazzi L et al. Identification of nicotinamide mononucleotide deamidase of the bacterial pyridine nucleotide cycle reveals a novel broadly conserved amidohydrolase family. J Biol Chem 286:40365-75 (2011) doi:10.1074/jbc.M111.275818
